# Spliceosome - Eupeodes corollae
KEGG pathway ecoe03040
Organism: Eupeodes corollae (Eukaryotes > Animals > Insects > Diptera)
Derived from the reference map by orthology, which does not show that the pathway is active here.
Class: Genetic Information Processing > Transcription

## Genes
  129943588: U1 spliceosomal RNA [K14276]
  129943589: U1 spliceosomal RNA [K14276]
  129943590: U1 spliceosomal RNA [K14276]
  129943591: U1 spliceosomal RNA [K14276]
  129943592: U1 spliceosomal RNA [K14276]
  129943593: U1 spliceosomal RNA [K14276]
  129943594: U1 spliceosomal RNA [K14276]
  129948612: U1 spliceosomal RNA [K14276]
  129948613: U1 spliceosomal RNA [K14276]
  129948614: U1 spliceosomal RNA [K14276]
  129948615: U1 spliceosomal RNA [K14276]
  129948616: U1 spliceosomal RNA [K14276]
  129948617: U1 spliceosomal RNA [K14276]
  129948618: U2 spliceosomal RNA [K14277]
  129948619: U2 spliceosomal RNA [K14277]
  129948620: U2 spliceosomal RNA [K14277]
  129948621: U2 spliceosomal RNA [K14277]
  129948622: U2 spliceosomal RNA [K14277]
  129948623: U2 spliceosomal RNA [K14277]
  129948624: U2 spliceosomal RNA [K14277]
  129948625: U2 spliceosomal RNA [K14277]
  129948626: U2 spliceosomal RNA [K14277]
  129948627: U2 spliceosomal RNA [K14277]
  129948628: U2 spliceosomal RNA [K14277]
  129948629: U2 spliceosomal RNA [K14277]
  129948630: U2 spliceosomal RNA [K14277]
  129952983: U2 spliceosomal RNA [K14277]
  129948639: U4 spliceosomal RNA [K14278]
  129948640: U4 spliceosomal RNA [K14278]
  129948641: U4 spliceosomal RNA [K14278]
  129952991: U4 spliceosomal RNA [K14278]
  129943612: U5 spliceosomal RNA [K14279]
  129943613: U5 spliceosomal RNA [K14279]
  129943614: U5 spliceosomal RNA [K14279]
  129943615: U5 spliceosomal RNA [K14279]
  129948642: U5 spliceosomal RNA [K14279]
  129948643: U5 spliceosomal RNA [K14279]
  129948644: U5 spliceosomal RNA [K14279]
  129948645: U5 spliceosomal RNA [K14279]
  129948646: U5 spliceosomal RNA [K14279]
  129948647: U5 spliceosomal RNA [K14279]
  129948648: U5 spliceosomal RNA [K14279]
  129948649: U5 spliceosomal RNA [K14279]
  129948650: U5 spliceosomal RNA [K14279]
  129948651: U5 spliceosomal RNA [K14279]
  129948652: U5 spliceosomal RNA [K14279]
  129943616: U6 spliceosomal RNA [K14280]
  129943617: U6 spliceosomal RNA [K14280]
  129943618: U6 spliceosomal RNA [K14280]
  129943620: U6 spliceosomal RNA [K14280]
  129943621: U6 spliceosomal RNA [K14280]
  129943622: U6 spliceosomal RNA [K14280]
  129943624: U6 spliceosomal RNA [K14280]
  129948654: U6 spliceosomal RNA [K14280]
  129948655: U6 spliceosomal RNA [K14280]
  129948656: U6 spliceosomal RNA [K14280]
  129952992: U6 spliceosomal RNA [K14280]
  SF1 (129952856): splicing factor 1 [K13095]
  129939023: splicing factor U2af 38 kDa subunit [K12836]
  129939301: splicing factor U2af 38 kDa subunit-like [K12836]
  U2af50 (129944711): splicing factor U2AF 50 kDa subunit [K12837]
  Prp5 (129945624): probable ATP-dependent RNA helicase DDX46 [K12811; EC 5.6.2.7]
  Hel25E (129951145): ATP-dependent RNA helicase WM6 [K12812; EC 5.6.2.7]
  129951272: probable ATP-dependent RNA helicase DDX23 [K12858; EC 5.6.2.7]
  l(3)72Ab (129944170): U5 small nuclear ribonucleoprotein 200 kDa helicase [K12854; EC 5.6.2.6]
  129940813: 116 kDa U5 small nuclear ribonucleoprotein component [K12852]
  l(2)37Cb (129952635): pre-mRNA-splicing factor ATP-dependent RNA helicase DHX16 [K12813; EC 5.6.2.6]
  129939241: G-patch domain and KOW motifs-containing protein [K13101]
  Cwc25 (129949696): pre-mRNA-splicing factor CWC25 homolog [K28450]
  129938336: splicing factor YJU2 [K28527]
  l(1)G0007 (129943994): pre-mRNA-splicing factor ATP-dependent RNA helicase PRP16 [K12815; EC 5.6.2.6]
  129941057: pre-mRNA-processing factor 17 [K12816]
  Prp18 (129939182): pre-mRNA-splicing factor 18 [K12817]
  Slu7 (129947396): pre-mRNA-splicing factor Slu7 [K12819]
  pea (129952183): ATP-dependent RNA helicase DHX8 [K12818; EC 5.6.2.6]
  Dhx15 (129939396): ATP-dependent RNA helicase DHX15 homolog [K12820; EC 5.6.2.6]
  SmB (129953026): small nuclear ribonucleoprotein-associated protein B [K11086]
  SmD1 (129952577): probable small nuclear ribonucleoprotein Sm D1 [K11087]
  SmD2 (129939958): probable small nuclear ribonucleoprotein Sm D2 [K11096]
  SmD3 (129939663): small nuclear ribonucleoprotein Sm D3 [K11088]
  SmE (129942604): probable small nuclear ribonucleoprotein E [K11097]
  SmF (129944640): small nuclear ribonucleoprotein F [K11098]
  SNRPG (129946905): probable small nuclear ribonucleoprotein G [K11099]
  snRNP-U1-70K (129938869): U1 small nuclear ribonucleoprotein 70 kDa [K11093]
  129947744: U1 small nuclear ribonucleoprotein 70 kDa-like [K11093]
  snRNP-U1-C (129939566): U1 small nuclear ribonucleoprotein C [K11095]
  Prp40 (129950917): pre-mRNA-processing factor 40 homolog A [K12821]
  129946207: RNA-binding protein 25 isoform X1 [K12822]
  Rm62 (129941947): ATP-dependent RNA helicase p62 isoform X1 [K12823; EC 5.6.2.7]
  mahe (129944047): uncharacterized protein LOC129944047 [K12823; EC 5.6.2.7]
  129945397: probable ATP-dependent RNA helicase DDX17 [K12823; EC 5.6.2.7]
  129946227: ATP-dependent RNA helicase p62-like [K12823; EC 5.6.2.7]
  129946761: uncharacterized protein LOC129946761 [K12823; EC 5.6.2.7]
  129952861: transcription elongation regulator 1 [K12824]
  caz (129945772): RNA-binding protein cabeza [K13098]
  U2A (129949537): probable U2 small nuclear ribonucleoprotein A' [K11092]
  snf (129948008): U1 small nuclear ribonucleoprotein A [K11094]
  Sf3a1 (129939761): splicing factor 3A subunit 1 [K12825]
  Sf3a2 (129939038): splicing factor 3A subunit 2 [K12826]
  noi (129947642): splicing factor 3A subunit 3 [K12827]
  Sf3b1 (129944199): splicing factor 3B subunit 1 isoform X1 [K12828]
  Sf3b2 (129949845): splicing factor 3B subunit 2 [K12829]
  Sf3b3 (129944429): splicing factor 3B subunit 3 isoform X1 [K12830]
  Spx (129949844): splicing factor 3B subunit 4 [K12831]
  Sf3b5 (129949543): splicing factor 3B subunit 5 [K12832]
  Sf3b6 (129944552): splicing factor 3B subunit 6 [K12833]
  Phf5a (129940603): PHD finger-like domain-containing protein 5A [K12834]
  129946149: ATP-dependent RNA helicase DDX42 [K12835; EC 5.6.2.7]
  hfp (129954029): poly(U)-binding-splicing factor half pint isoform X1 [K12838]
  Spf30 (129951112): survival of motor neuron-related-splicing factor 30 [K12839]
  Spf45 (129942040): splicing factor 45 [K12840]
  scaf6 (129944588): calcium homeostasis endoplasmic reticulum protein isoform X1 [K12841]
  129951518: U2 snRNP-associated SURP motif-containing protein [K12842]
  129946945: U6 snRNA-associated Sm-like protein LSm2 [K12621]
  LSm3 (129941714): U6 snRNA-associated Sm-like protein LSm3 [K12622]
  129949679: U6 snRNA-associated Sm-like protein LSm4 [K12623]
  129946649: U6 snRNA-associated Sm-like protein LSm5 [K12624]
  129951323: U6 snRNA-associated Sm-like protein LSm6 [K12625]
  LSm7 (129949909): U6 snRNA-associated Sm-like protein LSm7 [K12626]
  129945017: U6 snRNA-associated Sm-like protein LSm8 [K12627]
  Prp3 (129942437): U4/U6 small nuclear ribonucleoprotein Prp3 [K12843]
  U4-U6-60K (129947606): U4/U6 small nuclear ribonucleoprotein Prp4 [K12662]
  129952136: peptidyl-prolyl cis-trans isomerase H [K09567; EC 5.2.1.8]
  Prp31 (129941505): U4/U6 small nuclear ribonucleoprotein Prp31 [K12844]
  129938697: NHP2-like protein 1 homolog [K12845]
  hoip (129939657): NHP2-like protein 1 homolog [K12845]
  Prp6 (129940133): LOW QUALITY PROTEIN: pre-mRNA-processing factor 6 [K12855]
  Prp8 (129952889): pre-mRNA-processing-splicing factor 8 [K12856]
  129949816: U5 small nuclear ribonucleoprotein 40 kDa protein [K12857]
  129951967: U5 small nuclear ribonucleoprotein 40 kDa protein-like [K12857]
  129952601: U5 small nuclear ribonucleoprotein 40 kDa protein-like [K12857]
  129952638: U5 small nuclear ribonucleoprotein 40 kDa protein-like [K12857]
  Dim1 (129949993): thioredoxin-like protein 4A [K12859]
  ytr (129950602): U4/U6.U5 small nuclear ribonucleoprotein 27 kDa protein [K12846]
  Usp39 (129945611): U4/U6.U5 tri-snRNP-associated protein 2 [K12847]
  129949893: U4/U6.U5 tri-snRNP-associated protein 1 isoform X1 [K11984]
  129945013: zinc finger matrin-type protein 2 [K12848]
  Prp38 (129949761): pre-mRNA-splicing factor 38 [K12849]
  129940533: pre-mRNA-splicing factor 38B isoform X1 [K12850]
  Prp19 (129952192): pre-mRNA-processing factor 19 [K10599; EC 2.3.2.27]
  Cdc5 (129947227): cell division cycle 5-like protein [K12860]
  BCAS2 (129939277): pre-mRNA-splicing factor SPF27 [K12861]
  Tango4 (129945318): pleiotropic regulator 1 [K12862]
  c12.1 (129945861): protein CWC15 homolog [K12863]
  129953670: beta-catenin-like protein 1 [K12864]
  129938365: heat shock protein 68-like [K03283]
  129938590: major heat shock 70 kDa protein Ba [K03283]
  129938856: heat shock protein 68 [K03283]
  129939046: heat shock protein 68-like [K03283]
  Hsc70-4 (129942607): heat shock 70 kDa protein cognate 4 [K03283]
  Hsc70-1 (129942940): heat shock 70 kDa protein cognate 4 [K03283]
  129943207: major heat shock 70 kDa protein Ba-like [K03283]
  129953733: major heat shock 70 kDa protein Ba [K03283]
  Hsc70-2 (129953878): heat shock 70 kDa protein cognate 2 [K03283]
  129954226: major heat shock 70 kDa protein Ba [K03283]
  PQBP1 (129947173): uncharacterized protein LOC129947173 [K12865]
  129945509: WW domain-binding protein 11 [K12866]
  Bx42 (129940851): puff-specific protein Bx42 [K06063]
  fand (129951089): pre-mRNA-splicing factor syf1 homolog [K12867]
  129946700: pre-mRNA-splicing factor Syf2 [K12868]
  crn (129938541): protein crooked neck [K12869]
  129939526: pre-mRNA-splicing factor ISY1 homolog [K12870]
  Cypl (129947794): peptidyl-prolyl cis-trans isomerase-like 1 [K12733; EC 5.2.1.8]
  cyp33 (129939222): peptidyl-prolyl cis-trans isomerase E [K09564; EC 5.2.1.8]
  129939512: coiled-coil domain-containing protein 12 [K12871]
  129939247: pre-mRNA-splicing factor RBM22 [K12872]
  l(1)10Bb (129946108): protein BUD31 homolog [K12873]
  129952716: RNA helicase aquarius [K12874]
  129943305: BUD13 homolog [K13106]
  129942620: RNA-binding motif protein, X-linked 2 [K13107]
  129947262: uncharacterized protein LOC129947262 [K13108]
  Acn (129949585): apoptotic chromatin condensation inducer in the nucleus isoform X1 [K12875]
  129953249: eukaryotic initiation factor 4A-III [K13025; EC 5.6.2.7]
  btz (129938694): protein CASC3 isoform X1 [K14323]
  tsu (129950131): RNA-binding protein 8A [K12876]
  mago (129950267): protein mago nashi [K12877]
  Hpr1 (129941672): THO complex subunit 1 [K12878]
  tho2 (129949189): THO complex subunit 2 [K12879]
  tex (129939577): THO complex subunit 3 [K12880]
  Ref1 (129951311): THO complex subunit 4 [K12881]
  thoc5 (129941831): THO complex subunit 5 [K13174]
  thoc6 (129947941): THO complex subunit 6 [K13175]
  129941279: THO complex subunit 7 homolog [K13176]
  129951807: THO complex subunit 7 homolog [K13176]
  Cbp80 (129940087): nuclear cap-binding protein subunit 1 [K12882]
  Cbp20 (129940550): nuclear cap-binding protein subunit 2 [K12883]
  129938367: heterogeneous nuclear ribonucleoprotein A1-like [K12741]
  129938666: heterogeneous nuclear ribonucleoprotein 87F-like [K12741]
  HnRNP-K (129952969): heterogeneous nuclear ribonucleoprotein K homolog isoform X1 [K12886]
  SF2 (129939089): serine/arginine-rich splicing factor 1B [K12890]
  SC35 (129950278): serine/arginine-rich splicing factor 2 [K12891]
  B52 (129942958): serine-arginine protein 55 isoform X1 [K12893]
  x16 (129951919): serine/arginine-rich splicing factor 7 [K12896]
  129954116: transformer-2 protein homolog alpha [K12897]
